AGORA2 Blautia luti ERR2221098: NAD metabolism
Organism: Blautia luti ERR2221098
16 reactions and 12 genes.

1. L-aspartate oxidase (ASPO1), EC 1.4.3.16
   L-aspartate + H2O + O2 => Hydrogen peroxide + Ammonium + Oxaloacetate  (cytosol)
   Genes: ERR2221098.contigs.RAST.CDS.844 or ERR2221098.contigs.RAST.CDS.169

2. L-aspartate oxidase (ASPO5), EC 1.4.3.16
   L-aspartate + Fumarate => H+ + Iminoaspartate + Succinate  (cytosol)

3. quinolinate synthase (QULNS), EC 4.1.99.-
   Dihydroxyacetone phosphate + Iminoaspartate => 2 H2O + phosphate + quinolinate(2-)  (cytosol)
   Genes: ERR2221098.contigs.RAST.CDS.172

4. Nicotinate-Nucleotide Diphosphorylase (Carboxylating) (NNDPR), EC 2.4.2.19
   2 H+ + 5-Phospho-alpha-D-ribose 1-diphosphate + quinolinate(2-) => CO2 + Nicotinate D-ribonucleotide + Diphosphate  (cytosol)
   Genes: ERR2221098.contigs.RAST.CDS.170

5. Nicotinate-Nucleotide Adenylyltransferase (NNATr), EC 2.7.7.1, 2.7.7.18
   ATP + H+ + Nicotinate D-ribonucleotide => Deamino-NAD+ + Diphosphate  (cytosol)
   Genes: ERR2221098.contigs.RAST.CDS.1034

6. NAD synthase (nh3) (NADS1), EC 6.3.1.5, 6.3.5.1
   ATP + Deamino-NAD+ + Ammonium => AMP + H+ + NAD+ + Diphosphate  (cytosol)
   Genes: ERR2221098.contigs.RAST.CDS.3912

7. NAD Synthase (Glutamine-Hydrolysing) (NADS2), EC 6.3.5.1
   ATP + Deamino-NAD+ + L-glutamine + H2O => AMP + L-glutamate + H+ + NAD+ + Diphosphate  (cytosol)
   Genes: ERR2221098.contigs.RAST.CDS.3912

8. Nicotinate-nucleotide dimethylbenzimidazole phosphoribosyltransferase (NNDMBRT), EC 2.4.2.21
   5,6-Dimethylbenzimidazole + Nicotinate D-ribonucleotide => N1-(5-Phospho-alpha-D-ribosyl)-5,6-dimethylbenzimidazole + H+ + Nicotinate  (cytosol)
   Genes: ERR2221098.contigs.RAST.CDS.451

9. NAPRTase (NAPRT), EC 2.4.2.11
   H+ + Nicotinate + 5-Phospho-alpha-D-ribose 1-diphosphate => Nicotinate D-ribonucleotide + Diphosphate  (cytosol)
   Genes: ERR2221098.contigs.RAST.CDS.1622

10. Nicotinate D-Ribonucleotide Phosphohydrolase (NT5C), EC 3.1.3.-, 3.1.3.5
   H2O + Nicotinate D-ribonucleotide => Nicotinate D-ribonucleoside + phosphate  (cytosol)
   Genes: ERR2221098.contigs.RAST.CDS.2914

11. nucleotide phosphatase (NP1_r), EC 2.4.2.1
   H+ + Nicotinate + alpha-D-Ribose 1-phosphate <=> Nicotinate D-ribonucleoside + phosphate  (cytosol)
   Genes: ERR2221098.contigs.RAST.CDS.3568

12. L-aspartate oxidase (ASPO6), EC 1.4.3.16
   L-aspartate + O2 => Hydrogen peroxide + H+ + Iminoaspartate  (cytosol)
   Genes: ERR2221098.contigs.RAST.CDS.844 or ERR2221098.contigs.RAST.CDS.169

13. NAD Kinase (NADK), EC 2.7.1.23
   ATP + NAD+ => ADP + H+ + NADP+  (cytosol)
   Genes: ERR2221098.contigs.RAST.CDS.2545

14. NAD kinase (dTTP) (NADK2), EC 2.7.1.23
   dTTP + NAD+ => dTDP + H+ + NADP+  (cytosol)
   Genes: ERR2221098.contigs.RAST.CDS.2545

15. Purine-Nucleoside Phosphorylase (PNP), EC 2.4.2.-, 2.4.2.1
   phosphate + N-Ribosylnicotinamide <=> H+ + Nicotinamide + alpha-D-Ribose 1-phosphate  (cytosol)
   Genes: ERR2221098.contigs.RAST.CDS.3568

16. nicotinamidase (NNAM), EC 3.5.1.19
   H2O + Nicotinamide => Nicotinate + Ammonium  (cytosol)
   Genes: ERR2221098.contigs.RAST.CDS.2475

Genes: ERR2221098.contigs.RAST.CDS.844, ERR2221098.contigs.RAST.CDS.169, ERR2221098.contigs.RAST.CDS.2545, ERR2221098.contigs.RAST.CDS.3912, ERR2221098.contigs.RAST.CDS.1622, ERR2221098.contigs.RAST.CDS.2475, ERR2221098.contigs.RAST.CDS.1034, ERR2221098.contigs.RAST.CDS.451, ERR2221098.contigs.RAST.CDS.170, ERR2221098.contigs.RAST.CDS.3568, ERR2221098.contigs.RAST.CDS.2914, ERR2221098.contigs.RAST.CDS.172